Clusters of the STRING functional association network
Organism: Microtetraspora glauca

Mixed, incl. ATP-binding cassette (ABC) transporter complex, substrate-binding subunit-containing, and ABC-type maltose transporter activity: GCA_001570385_03119; GCA_001570385_07197; GCA_001570385_07198; GCA_001570385_08388; GCA_001570385_08389; GCA_001570385_08390
ABC-type maltose transporter activity, and Bacterial extracellular solute-binding protein: GCA_001570385_04916; GCA_001570385_04917; GCA_001570385_04918; GCA_001570385_05753; GCA_001570385_05754; GCA_001570385_05755
ABC-type maltose transporter activity, and Bacterial extracellular solute-binding protein: GCA_001570385_01400; GCA_001570385_01401; GCA_001570385_01402; GCA_001570385_02907; GCA_001570385_02908; GCA_001570385_02909; GCA_001570385_04419; GCA_001570385_04420; GCA_001570385_04421; GCA_001570385_07463; GCA_001570385_07464; GCA_001570385_07465
ABC-type maltose transporter activity, and Bacterial extracellular solute-binding protein: GCA_001570385_01400; GCA_001570385_01401; GCA_001570385_01402; GCA_001570385_07463; GCA_001570385_07464; GCA_001570385_07465
Alpha-amylase domain, and ABC-type maltose transporter activity: GCA_001570385_08395; GCA_001570385_08396; GCA_001570385_08397; GCA_001570385_08398; GCA_001570385_08399
Mixed, incl. Phosphonate and phosphinate metabolism, and ATP-binding cassette (ABC) transporter complex, substrate-binding subunit-containing: GCA_001570385_03360; GCA_001570385_03361; GCA_001570385_03362; GCA_001570385_03363; GCA_001570385_03364
Mixed, incl. SIS domain, and The UbiC transcription regulator-associated (UTRA) domain is a conserved ligand-binding domain that has a similar fold to PUBMED:12757941. It is believed to modulate activity of bacterial transcription factors in response to binding small molecules.: GCA_001570385_07814; GCA_001570385_07815; GCA_001570385_07817; GCA_001570385_07818; GCA_001570385_07819
Mixed, incl. Metalloexopeptidase activity, and Alpha-L-rhamnosidase N-terminal domain: GCA_001570385_06619; GCA_001570385_06620; GCA_001570385_06621; GCA_001570385_06622; GCA_001570385_06623; GCA_001570385_06624; GCA_001570385_06625; GCA_001570385_06626; GCA_001570385_06627; GCA_001570385_06628; GCA_001570385_06629; GCA_001570385_06630; GCA_001570385_06631; GCA_001570385_06632; GCA_001570385_06633
Mixed, incl. Alpha-L-rhamnosidase N-terminal domain, and Beta-lactamase: GCA_001570385_06619; GCA_001570385_06620; GCA_001570385_06621; GCA_001570385_06622; GCA_001570385_06623
Mixed, incl. Methyl indole-3-acetate esterase activity, and Peptidase family M28: GCA_001570385_06628; GCA_001570385_06629; GCA_001570385_06630; GCA_001570385_06631; GCA_001570385_06632; GCA_001570385_06633
Mixed, incl. BadF/BadG/BcrA/BcrD ATPase family, and ABC-type maltose transporter activity: GCA_001570385_03397; GCA_001570385_03398; GCA_001570385_03399; GCA_001570385_03400; GCA_001570385_03401
Mixed, incl. glycerol-3-phosphate metabolic process, and Protein of unknown function (DUF2804): GCA_001570385_07983; GCA_001570385_07984; GCA_001570385_07985; GCA_001570385_07986; GCA_001570385_07987; GCA_001570385_07988; GCA_001570385_07989; GCA_001570385_07990; GCA_001570385_07991; GCA_001570385_07992; GCA_001570385_07996
Mixed, incl. glycerol-3-phosphate metabolic process, and Protein of unknown function (DUF2804): GCA_001570385_07983; GCA_001570385_07984; GCA_001570385_07985; GCA_001570385_07986; GCA_001570385_07987; GCA_001570385_07988
Acetyltransferase complex, and Selenocysteine metabolic process: GCA_001570385_02696; GCA_001570385_03163; GCA_001570385_03304; GCA_001570385_03391; GCA_001570385_03530
Mixed, incl. ABC-2 family transporter protein, and FecCD transport family: GCA_001570385_00180; GCA_001570385_00181; GCA_001570385_00182; GCA_001570385_00183; GCA_001570385_00333; GCA_001570385_00334; GCA_001570385_00335; GCA_001570385_00834; GCA_001570385_00835; GCA_001570385_00934; GCA_001570385_01432; GCA_001570385_01433; GCA_001570385_01710; GCA_001570385_01711; GCA_001570385_01881; GCA_001570385_01882; GCA_001570385_01883; GCA_001570385_01884; GCA_001570385_02250; GCA_001570385_02251; GCA_001570385_02252; GCA_001570385_02659; GCA_001570385_02660; GCA_001570385_02661; GCA_001570385_02662; GCA_001570385_02939; GCA_001570385_02940; GCA_001570385_03248; GCA_001570385_03485; GCA_001570385_03486; GCA_001570385_03701; GCA_001570385_03771; GCA_001570385_03772; GCA_001570385_03773; GCA_001570385_04010; GCA_001570385_04229; GCA_001570385_04881; GCA_001570385_04882; GCA_001570385_04883; GCA_001570385_04884; GCA_001570385_04885; GCA_001570385_05588; GCA_001570385_05589; GCA_001570385_05590; GCA_001570385_05614; GCA_001570385_05713; GCA_001570385_05714; GCA_001570385_06017; GCA_001570385_06018; GCA_001570385_06019; GCA_001570385_06697; GCA_001570385_06698; GCA_001570385_06699; GCA_001570385_06855; GCA_001570385_06856; GCA_001570385_06857; GCA_001570385_06858; GCA_001570385_07269; GCA_001570385_07270
Mixed, incl. ABC-2 family transporter protein, and Zinc ion transport: GCA_001570385_00834; GCA_001570385_00835; GCA_001570385_00934; GCA_001570385_01432; GCA_001570385_01433; GCA_001570385_01710; GCA_001570385_01711; GCA_001570385_01881; GCA_001570385_01882; GCA_001570385_01883; GCA_001570385_01884; GCA_001570385_02250; GCA_001570385_02251; GCA_001570385_02252; GCA_001570385_02939; GCA_001570385_02940; GCA_001570385_03248; GCA_001570385_03485; GCA_001570385_03486; GCA_001570385_03701; GCA_001570385_04010; GCA_001570385_04229; GCA_001570385_04881; GCA_001570385_04882; GCA_001570385_04883; GCA_001570385_04884; GCA_001570385_04885; GCA_001570385_05588; GCA_001570385_05589; GCA_001570385_05590; GCA_001570385_05614; GCA_001570385_05713; GCA_001570385_05714; GCA_001570385_06855; GCA_001570385_06856; GCA_001570385_06857; GCA_001570385_06858; GCA_001570385_07269; GCA_001570385_07270
Mixed, incl. ABC-2 family transporter protein, and Zinc ion transport: GCA_001570385_00834; GCA_001570385_00835; GCA_001570385_00934; GCA_001570385_01432; GCA_001570385_01433; GCA_001570385_01710; GCA_001570385_01711; GCA_001570385_02250; GCA_001570385_02251; GCA_001570385_02252; GCA_001570385_02939; GCA_001570385_02940; GCA_001570385_03248; GCA_001570385_03485; GCA_001570385_03486; GCA_001570385_03701; GCA_001570385_04010; GCA_001570385_04229; GCA_001570385_04881; GCA_001570385_04882; GCA_001570385_04883; GCA_001570385_04884; GCA_001570385_04885; GCA_001570385_05614; GCA_001570385_05713; GCA_001570385_05714; GCA_001570385_06855; GCA_001570385_06856; GCA_001570385_06857; GCA_001570385_06858; GCA_001570385_07269; GCA_001570385_07270
ABC-2 family transporter protein, and ABC-2 type transporter: GCA_001570385_00834; GCA_001570385_00835; GCA_001570385_01432; GCA_001570385_01433; GCA_001570385_02250; GCA_001570385_02251; GCA_001570385_02252; GCA_001570385_02939; GCA_001570385_02940; GCA_001570385_03248; GCA_001570385_03485; GCA_001570385_03486; GCA_001570385_03701; GCA_001570385_04010; GCA_001570385_04229; GCA_001570385_05614; GCA_001570385_05713; GCA_001570385_05714
Mixed, incl. Glycoside transport, and Domain of unknown function (DUF4162): GCA_001570385_01432; GCA_001570385_01433; GCA_001570385_02939; GCA_001570385_02940; GCA_001570385_03248; GCA_001570385_03485; GCA_001570385_03486; GCA_001570385_03701; GCA_001570385_04229; GCA_001570385_05614; GCA_001570385_05713; GCA_001570385_05714
Glycoside transport, and ABC-2 family transporter protein: GCA_001570385_02939; GCA_001570385_02940; GCA_001570385_03248; GCA_001570385_03701; GCA_001570385_04229; GCA_001570385_05614
Mixed, incl. Zinc ion transport, and Zinc-uptake complex component A periplasmic: GCA_001570385_00934; GCA_001570385_04881; GCA_001570385_04882; GCA_001570385_04883; GCA_001570385_04884; GCA_001570385_04885; GCA_001570385_06855; GCA_001570385_06856; GCA_001570385_06857; GCA_001570385_06858
Mixed, incl. Zinc ion transport, and ABC 3 transport family: GCA_001570385_04881; GCA_001570385_04882; GCA_001570385_04883; GCA_001570385_04884; GCA_001570385_04885
Mixed, incl. Zinc ion transport, and Zinc-uptake complex component A periplasmic: GCA_001570385_00934; GCA_001570385_06855; GCA_001570385_06856; GCA_001570385_06857; GCA_001570385_06858
FecCD transport family, and Periplasmic binding protein: GCA_001570385_00180; GCA_001570385_00181; GCA_001570385_00182; GCA_001570385_00183; GCA_001570385_02659; GCA_001570385_02660; GCA_001570385_02661; GCA_001570385_02662; GCA_001570385_03771; GCA_001570385_03772; GCA_001570385_03773; GCA_001570385_06017; GCA_001570385_06018; GCA_001570385_06019; GCA_001570385_06697; GCA_001570385_06698; GCA_001570385_06699
FecCD transport family, and Periplasmic binding protein: GCA_001570385_02659; GCA_001570385_02660; GCA_001570385_02661; GCA_001570385_02662; GCA_001570385_03771; GCA_001570385_03772; GCA_001570385_03773
Mixed, incl. Protein initiator methionine removal, and Beta-lactamase activity: GCA_001570385_00731; GCA_001570385_03453; GCA_001570385_03987; GCA_001570385_04437; GCA_001570385_05153; GCA_001570385_06282; GCA_001570385_08211
Mixed, incl. Periplasmic binding protein, and ABC 3 transport family: GCA_001570385_06017; GCA_001570385_06018; GCA_001570385_06019; GCA_001570385_06697; GCA_001570385_06698; GCA_001570385_06699
Mixed, incl. Mtb iron assimilation by chelation, and Peptidase C39 family: GCA_001570385_00048; GCA_001570385_00049; GCA_001570385_00076; GCA_001570385_00077; GCA_001570385_01312; GCA_001570385_01313; GCA_001570385_01824; GCA_001570385_01860; GCA_001570385_02638; GCA_001570385_03004; GCA_001570385_03005; GCA_001570385_03249; GCA_001570385_03259; GCA_001570385_03260; GCA_001570385_03449; GCA_001570385_03450; GCA_001570385_03702; GCA_001570385_04840; GCA_001570385_04841; GCA_001570385_04922; GCA_001570385_05123; GCA_001570385_05247; GCA_001570385_05570; GCA_001570385_05571; GCA_001570385_06021; GCA_001570385_06171; GCA_001570385_06225; GCA_001570385_06226; GCA_001570385_06509; GCA_001570385_06510; GCA_001570385_06511; GCA_001570385_06781; GCA_001570385_06782; GCA_001570385_06783; GCA_001570385_06999; GCA_001570385_07000; GCA_001570385_07001; GCA_001570385_07002; GCA_001570385_07003; GCA_001570385_07489; GCA_001570385_07663; GCA_001570385_07834; GCA_001570385_07835; GCA_001570385_07955; GCA_001570385_08093; GCA_001570385_08190
Mixed, incl. Mtb iron assimilation by chelation, and Peptidase C39 family: GCA_001570385_00048; GCA_001570385_00049; GCA_001570385_00076; GCA_001570385_00077; GCA_001570385_01312; GCA_001570385_01313; GCA_001570385_01824; GCA_001570385_01860; GCA_001570385_02638; GCA_001570385_03004; GCA_001570385_03005; GCA_001570385_03249; GCA_001570385_03259; GCA_001570385_03260; GCA_001570385_03449; GCA_001570385_03450; GCA_001570385_03702; GCA_001570385_04840; GCA_001570385_04841; GCA_001570385_04922; GCA_001570385_05123; GCA_001570385_05247; GCA_001570385_05570; GCA_001570385_05571; GCA_001570385_06021; GCA_001570385_06171; GCA_001570385_06509; GCA_001570385_06510; GCA_001570385_06511; GCA_001570385_06999; GCA_001570385_07000; GCA_001570385_07001; GCA_001570385_07002; GCA_001570385_07003; GCA_001570385_07489; GCA_001570385_07663; GCA_001570385_07834; GCA_001570385_07835; GCA_001570385_07955; GCA_001570385_08093; GCA_001570385_08190
Mixed, incl. Mtb iron assimilation by chelation, and Peptidase C39 family: GCA_001570385_00048; GCA_001570385_00049; GCA_001570385_00076; GCA_001570385_00077; GCA_001570385_01312; GCA_001570385_01313; GCA_001570385_01824; GCA_001570385_01860; GCA_001570385_02638; GCA_001570385_03004; GCA_001570385_03005; GCA_001570385_03249; GCA_001570385_03259; GCA_001570385_03260; GCA_001570385_03449; GCA_001570385_03450; GCA_001570385_03702; GCA_001570385_04840; GCA_001570385_04841; GCA_001570385_04922; GCA_001570385_05123; GCA_001570385_05247; GCA_001570385_05570; GCA_001570385_05571; GCA_001570385_06021; GCA_001570385_06171; GCA_001570385_06509; GCA_001570385_06510; GCA_001570385_06511; GCA_001570385_07489; GCA_001570385_07663; GCA_001570385_07834; GCA_001570385_07835; GCA_001570385_07955; GCA_001570385_08093; GCA_001570385_08190
Mtb iron assimilation by chelation, and Peptidase C39 family: GCA_001570385_00048; GCA_001570385_00049; GCA_001570385_00076; GCA_001570385_00077; GCA_001570385_01312; GCA_001570385_01313; GCA_001570385_01824; GCA_001570385_01860; GCA_001570385_02638; GCA_001570385_03004; GCA_001570385_03005; GCA_001570385_03249; GCA_001570385_03259; GCA_001570385_03260; GCA_001570385_03449; GCA_001570385_03450; GCA_001570385_03702; GCA_001570385_04840; GCA_001570385_04841; GCA_001570385_04922; GCA_001570385_05123; GCA_001570385_05247; GCA_001570385_05570; GCA_001570385_05571; GCA_001570385_06021; GCA_001570385_06171; GCA_001570385_07489; GCA_001570385_07663; GCA_001570385_07955; GCA_001570385_08093; GCA_001570385_08190
Mixed, incl. Mtb iron assimilation by chelation, and Calcium ion transport: GCA_001570385_00076; GCA_001570385_00077; GCA_001570385_01312; GCA_001570385_01313; GCA_001570385_01824; GCA_001570385_02638; GCA_001570385_03004; GCA_001570385_03005; GCA_001570385_03249; GCA_001570385_03449; GCA_001570385_03450; GCA_001570385_03702; GCA_001570385_04840; GCA_001570385_04841; GCA_001570385_04922; GCA_001570385_05570; GCA_001570385_05571; GCA_001570385_06171; GCA_001570385_07955; GCA_001570385_08093; GCA_001570385_08190
Mixed, incl. Mtb iron assimilation by chelation, and Calcium ion transport: GCA_001570385_00076; GCA_001570385_00077; GCA_001570385_01312; GCA_001570385_01313; GCA_001570385_01824; GCA_001570385_02638; GCA_001570385_03004; GCA_001570385_03005; GCA_001570385_03449; GCA_001570385_03450; GCA_001570385_05570; GCA_001570385_05571; GCA_001570385_06171
